Lipopolysaccharide biosynthesis in Candidatus Tachikawaea gelatinosa

Class: Bacterial outer membrane biogenesis. Proteins placed by automatic annotation (unreviewed entries).

Member: Kdo2-lipid IVA acyltransferase (EC 2.3.1.241). Genes: lpxL (TGUWTKB_0880, A0A090APX8)
  an alpha-Kdo-(2->4)-alpha-Kdo-(2->6)-lipid IVA + a fatty acyl-[ACP] = an alpha-Kdo-(2->4)-alpha-Kdo-(2->6)-(acyl)-lipid IVA + holo-[ACP] [RHEA:69396]
